Organism: Phocoenobacter uteri. Proteins placed by automatic annotation (unreviewed entries).

Sub-pathway: dimethylallyl diphosphate from (2E)-4-hydroxy-3-methylbutenyl diphosphate
Step 1 of 1: 4-hydroxy-3-methylbut-2-enyl diphosphate reductase (EC 1.17.7.4). Genes: ispH (NCTC12872_01946, A0A379CE06)
  isopentenyl diphosphate + 2 oxidized [2Fe-2S]-[ferredoxin] + H2O = (2E)-4-hydroxy-3-methylbut-2-enyl diphosphate + 2 reduced [2Fe-2S]-[ferredoxin] + 2 H(+) [RHEA:24488]
  dimethylallyl diphosphate + 2 oxidized [2Fe-2S]-[ferredoxin] + H2O = (2E)-4-hydroxy-3-methylbut-2-enyl diphosphate + 2 reduced [2Fe-2S]-[ferredoxin] + 2 H(+) [RHEA:24825]

Pathway: dimethylallyl diphosphate biosynthesis (isoprenoid biosynthesis) in Phocoenobacter uteri.
